Lactococcus lactis subsp. lactis 223

Carbohydrate-active enzymes of this genome, by CAZy family (locus or protein name [GenBank protein]).
Taxonomy ID: 1360
Lineage: cellular organisms; Bacteria; Bacillati; Bacillota; Bacilli; Lactobacillales; Streptococcaceae; Lactococcus; Lactococcus lactis
Glycoside Hydrolases (GH) in 38 proteins; GlycosylTransferases (GT) in 34 proteins; Carbohydrate Esterases (CE) in 2 proteins; Auxiliary Activitys (AA) in 1 proteins; Carbohydrate-Binding Modules (CBM) in 9 proteins

GH1 (8): LL223_1749 [QRZ35390.1]; LL223_pA12 [QRZ36065.1]; LL223_0898 [QRZ34558.1]; LL223_0265 [QRZ33933.1]; LL223_0502 [QRZ34164.1]; LL223_1519 [QRZ35166.1]; LL223_1488 [QRZ35136.1]; LL223_03515 (LacG) [WNO25638.1]
GH2 (1): LL223_2068 [QRZ35706.2]
GH3 (1): LL223_0591 [QRZ34253.1]
GH13 (5): LL223_1759 [QRZ35400.1]; LL223_1371 [QRZ35023.1]; LL223_1756 [QRZ35397.1]; LL223_1757 [QRZ35398.1]; LL223_1522 [QRZ35168.1]
GH18+CBM5 (1): LL223_2037 [QRZ35675.1]
GH20 (1): LL223_1523 [QRZ35169.1]
GH23 (1): LL223_0693 [QRZ34353.1]
GH25 (1): LL223_1218 [QRZ34873.1]
GH25+CBM50+CBM50 (1): LL223_1133 [QRZ34789.1]
GH31 (1): LL223_0804 (fragment) [QRZ34464.1]
GH38 (1): LL223_1527 [QRZ35173.1]
GH43+CBM91 (1): LL223_1534 [QRZ35179.1]
GH65 (2): LL223_0514 [QRZ34176.1]; LL223_1755 [QRZ35396.1]
GH73 (2): LL223_1989 [QRZ35628.1]; LL223_1450 [QRZ35100.1]
GH73+CBM50+CBM50+CBM50 (2): LL223_0359 [QRZ34022.1]; LL223_0631 (fragment) [QRZ34292.1]
GH77 (1): LL223_0776 [QRZ34436.1]
GH92 (1): LL223_1530 [QRZ35176.1]
GH125 (1): LL223_1528 [QRZ35174.1]
GH170 (2): LL223_1207 [QRZ34862.1]; LL223_0261 [QRZ33929.1]
GHnc (1): LL223_0568 [QRZ34230.1]
GT1 (2): LL223_0114 (fragment) [QRZ33785.1]; LL223_0115 (fragment) [QRZ33786.1]
GT2 (14): LL223_0297 [QRZ33962.1]; LL223_0304 (fragment) [QRZ33969.1]; LL223_0120 [QRZ33791.1]; LL223_1486 [QRZ35134.1]; LL223_1357 [QRZ35009.1]; LL223_0290 [QRZ33956.1]; LL223_0994 [QRZ34652.1]; LL223_0143 [QRZ33813.1]; LL223_1079 [QRZ34735.1]; LL223_0303 [QRZ33968.1]; LL223_0294 [QRZ33959.1]; LL223_0118 [QRZ33789.1]; LL223_0760 [QRZ34420.1]; LL223_0951 [QRZ34610.1]
GT4 (9): LL223_0289 [QRZ33955.1]; LL223_1483 [QRZ35131.1]; LL223_0116 [QRZ33787.1]; LL223_0999 (fragment) [QRZ34657.1]; LL223_1484 [QRZ35132.1]; LL223_2290 [QRZ35927.1]; LL223_0301 [QRZ33966.1]; LL223_0998 [QRZ34656.1]; LL223_2291 [QRZ35928.1]
GT5 (1): LL223_0779 [QRZ34439.1]
GT28 (1): LL223_1620 [QRZ35261.1]
GT35 (1): LL223_0780 [QRZ34440.1]
GT51 (3): LL223_0633 [QRZ34294.1]; LL223_0470 [QRZ34132.1]; LL223_2217 [QRZ35855.1]
GT119 (3): LL223_0749 [QRZ34409.1]; LL223_0960 [QRZ34619.1]; LL223_0970 [QRZ34628.1]
CE4 (1): LL223_0370 [QRZ34033.1]
CE9 (1): LL223_1286 [QRZ34940.1]
AA10 (1): LL223_2038 [QRZ35676.1]
CBM34+GH13 (2): LL223_1760 [QRZ35401.1]; LL223_0781 [QRZ34441.1]
CBM48+GH13 (1): LL223_0186 [QRZ33855.1]
CBM50 (1): LL223_0991 [QRZ34649.1]